Pathway: Valine, leucine and isoleucine degradation - Oerskovia sp. KBS0722
KEGG pathway oek00280
Organism: Oerskovia sp. KBS0722 (Prokaryotes > Bacteria > Actinomycetota > Oerskovia)
Projected from a reference pathway through KEGG orthologs, so not all of it need apply to this organism.
Class: Metabolism > Amino acid metabolism

Leucine degradation, leucine => acetoacetate + acetyl-CoA (module M00036, partly present):
(1) L-Leucine <=> 4-Methyl-2-oxopentanoate. L-Leucine + 2-Oxoglutarate <=> 4-Methyl-2-oxopentanoate + L-Glutamate (R01090, EC 2.6.1.42). Catalysed by branched-chain amino acid aminotransferase: FFI11_014235, FFI11_017085.
(2) 4-Methyl-2-oxopentanoate + Enzyme N6-(lipoyl)lysine => [Dihydrolipoyllysine-residue (2-methylpropanoyl)transferase] S-(3-methylbutanoyl)dihydrolipoyllysine. 4-Methyl-2-oxopentanoate + Thiamin diphosphate <=> 3-Methyl-1-hydroxybutyl-ThPP + CO2 (R07601, EC 1.2.4.4). Catalysed by 2-oxoisovalerate dehydrogenase E1 component subunit alpha: pdhA (FFI11_002085), pdhA (FFI11_002385); 2-oxoisovalerate dehydrogenase E1 component subunit beta: FFI11_002080, FFI11_002380. Then: 3-Methyl-1-hydroxybutyl-ThPP + Enzyme N6-(lipoyl)lysine <=> [Dihydrolipoyllysine-residue (2-methylpropanoyl)transferase] S-(3-methylbutanoyl)dihydrolipoyllysine + Thiamin diphosphate (R07602, EC 1.2.4.4). Catalysed by 2-oxoisovalerate dehydrogenase E1 component subunit alpha: pdhA; 2-oxoisovalerate dehydrogenase E1 component subunit beta: FFI11_002080, FFI11_002380.
(3) [Dihydrolipoyllysine-residue (2-methylpropanoyl)transferase] S-(3-methylbutanoyl)dihydrolipoyllysine => 3-Methylbutanoyl-CoA + Enzyme N6-(dihydrolipoyl)lysine. 3-Methylbutanoyl-CoA + Enzyme N6-(dihydrolipoyl)lysine <=> CoA + [Dihydrolipoyllysine-residue (2-methylpropanoyl)transferase] S-(3-methylbutanoyl)dihydrolipoyllysine (R04097, EC 2.3.1.168). Catalysed by 2-oxoisovalerate dehydrogenase E2 component (dihydrolipoyl transacylase): FFI11_002075, FFI11_002370.
(4) Enzyme N6-(dihydrolipoyl)lysine => Enzyme N6-(lipoyl)lysine. Enzyme N6-(dihydrolipoyl)lysine + NAD+ <=> Enzyme N6-(lipoyl)lysine + NADH + H+ (R07618, EC 1.8.1.4). Catalysed by dihydrolipoyl dehydrogenase: lpdA (FFI11_010025), lpdA (FFI11_014895).
(5) From the product of step 3: 3-Methylbutanoyl-CoA => 3-Methylcrotonyl-CoA. Reaction R04095. No gene is listed for this step.
(6) 3-Methylcrotonyl-CoA => 3-Methylglutaconyl-CoA. ATP + 3-Methylcrotonyl-CoA + HCO3- <=> ADP + Orthophosphate + 3-Methylglutaconyl-CoA (R04138, EC 6.4.1.4). Catalysed by 3-methylcrotonyl-CoA carboxylase alpha subunit: FFI11_002360; 3-methylcrotonyl-CoA carboxylase beta subunit: FFI11_002365.
(7) 3-Methylglutaconyl-CoA <=> (S)-3-Hydroxy-3-methylglutaryl-CoA. Reaction R02085. No gene is listed for this step.
(8) (S)-3-Hydroxy-3-methylglutaryl-CoA => Acetoacetate. Reaction R01360. No gene is listed for this step.

Further reactions:
- Propanoyl-CoA => (S)-Methylmalonyl-CoA. ATP + Propanoyl-CoA + HCO3- <=> ADP + Orthophosphate + (S)-Methylmalonyl-CoA (R01859, EC 6.4.1.3). Catalysed by acetyl-CoA/propionyl-CoA/long-chain acyl-CoA carboxylase, biotin carboxylase, biotin carboxyl carrier protein: FFI11_016440; propionyl-CoA/long-chain acyl-CoA carboxylase carboxyl transferase subunit: FFI11_016415.
- 3-Methyl-2-oxobutanoic acid + Thiamin diphosphate => 2-Methyl-1-hydroxypropyl-ThPP. 3-Methyl-2-oxobutanoic acid + Thiamin diphosphate <=> 2-Methyl-1-hydroxypropyl-ThPP + CO2 (R07599, EC 1.2.4.4). Catalysed by 2-oxoisovalerate dehydrogenase E1 component subunit alpha: pdhA; 2-oxoisovalerate dehydrogenase E1 component subunit beta: FFI11_002080, FFI11_002380.
- 2-Methyl-1-hydroxypropyl-ThPP + Enzyme N6-(lipoyl)lysine <=> [Dihydrolipoyllysine-residue (2-methylpropanoyl)transferase] S-(2-methylpropanoyl)dihydrolipoyllysine + Thiamin diphosphate (R07600, EC 1.2.4.4). Catalysed by 2-oxoisovalerate dehydrogenase E1 component subunit alpha: pdhA; 2-oxoisovalerate dehydrogenase E1 component subunit beta: FFI11_002080, FFI11_002380.
- (S)-3-Methyl-2-oxopentanoic acid + Thiamin diphosphate => 2-Methyl-1-hydroxybutyl-ThPP. (S)-3-Methyl-2-oxopentanoic acid + Thiamin diphosphate <=> 2-Methyl-1-hydroxybutyl-ThPP + CO2 (R07603, EC 1.2.4.4). Catalysed by 2-oxoisovalerate dehydrogenase E1 component subunit alpha: pdhA; 2-oxoisovalerate dehydrogenase E1 component subunit beta: FFI11_002080, FFI11_002380.
- Enzyme N6-(lipoyl)lysine + 2-Methyl-1-hydroxybutyl-ThPP => [Dihydrolipoyllysine-residue (2-methylpropanoyl)transferase] S-(2-methylbutanoyl)dihydrolipoyllysine + Thiamin diphosphate. 2-Methyl-1-hydroxybutyl-ThPP + Enzyme N6-(lipoyl)lysine <=> [Dihydrolipoyllysine-residue (2-methylpropanoyl)transferase] S-(2-methylbutanoyl)dihydrolipoyllysine + Thiamin diphosphate (R07604, EC 1.2.4.4). Catalysed by 2-oxoisovalerate dehydrogenase E1 component subunit alpha: pdhA; 2-oxoisovalerate dehydrogenase E1 component subunit beta: FFI11_002080, FFI11_002380.
- [Dihydrolipoyllysine-residue (2-methylpropanoyl)transferase] S-(2-methylbutanoyl)dihydrolipoyllysine => (S)-2-Methylbutanoyl-CoA + Enzyme N6-(dihydrolipoyl)lysine. (S)-2-Methylbutanoyl-CoA + Enzyme N6-(dihydrolipoyl)lysine <=> CoA + [Dihydrolipoyllysine-residue (2-methylpropanoyl)transferase] S-(2-methylbutanoyl)dihydrolipoyllysine (R03174, EC 2.3.1.168). Catalysed by 2-oxoisovalerate dehydrogenase E2 component (dihydrolipoyl transacylase): FFI11_002075, FFI11_002370.
- (S)-2-Methylbutanoyl-CoA => 2-Methylbut-2-enoyl-CoA. (S)-2-Methylbutanoyl-CoA + Acceptor <=> 2-Methylbut-2-enoyl-CoA + Reduced acceptor (R03172, EC 1.3.8.5). Catalysed by short-chain 2-methylacyl-CoA dehydrogenase: FFI11_002355.
- 2-Methylacetoacetyl-CoA => Propanoyl-CoA + Acetyl-CoA. Propanoyl-CoA + Acetyl-CoA <=> CoA + 2-Methylacetoacetyl-CoA (R00927, EC 2.3.1.16). Catalysed by acetyl-CoA acyltransferase: FFI11_014355.
- Acetyl-CoA <=> Acetoacetyl-CoA. 2 Acetyl-CoA <=> CoA + Acetoacetyl-CoA (R00238, EC 2.3.1.16, 2.3.1.9). Catalysed by acetyl-CoA C-acetyltransferase: FFI11_001200, FFI11_002330, FFI11_005995, FFI11_010460; acetyl-CoA acyltransferase: FFI11_014355.
- [Dihydrolipoyllysine-residue (2-methylpropanoyl)transferase] S-(2-methylpropanoyl)dihydrolipoyllysine => 2-Methylpropanoyl-CoA + Enzyme N6-(dihydrolipoyl)lysine. 2-Methylpropanoyl-CoA + Enzyme N6-(dihydrolipoyl)lysine <=> CoA + [Dihydrolipoyllysine-residue (2-methylpropanoyl)transferase] S-(2-methylpropanoyl)dihydrolipoyllysine (R02662, EC 2.3.1.168). Catalysed by 2-oxoisovalerate dehydrogenase E2 component (dihydrolipoyl transacylase): FFI11_002075, FFI11_002370.
- 2-Methylpropanoyl-CoA => 2-Methylprop-2-enoyl-CoA. 2-Methylpropanoyl-CoA + Acceptor <=> 2-Methylprop-2-enoyl-CoA + Reduced acceptor (R02661, EC 1.3.8.5). Catalysed by short-chain 2-methylacyl-CoA dehydrogenase: FFI11_002355.
- (S)-3-Hydroxyisobutyrate <=> (S)-Methylmalonate semialdehyde. (S)-3-Hydroxyisobutyrate + NAD+ <=> (S)-Methylmalonate semialdehyde + NADH + H+ (R05066, EC 1.1.1.31). Catalysed by 3-hydroxyisobutyrate dehydrogenase: FFI11_016030.
- Acetoacetate <=> Acetoacetyl-CoA. Succinyl-CoA + Acetoacetate <=> Succinate + Acetoacetyl-CoA (R00410, EC 2.8.3.5). Catalysed by 3-oxoacid CoA-transferase subunit A: FFI11_002340; 3-oxoacid CoA-transferase subunit B: FFI11_002335.
- L-Valine <=> 3-Methyl-2-oxobutanoic acid. L-Valine + 2-Oxoglutarate <=> 3-Methyl-2-oxobutanoic acid + L-Glutamate (R01214, EC 2.6.1.42). Catalysed by branched-chain amino acid aminotransferase: FFI11_014235, FFI11_017085.
- 2-Methyl-3-oxopropanoate => Propanoyl-CoA. 2-Methyl-3-oxopropanoate + CoA + NAD+ <=> Propanoyl-CoA + CO2 + NADH + H+ (R00922, EC 1.2.1.27). Catalysed by malonate-semialdehyde dehydrogenase (acetylating) / methylmalonate-semialdehyde dehydrogenase: FFI11_016495.
- L-Isoleucine <=> (S)-3-Methyl-2-oxopentanoic acid. L-Isoleucine + 2-Oxoglutarate <=> (S)-3-Methyl-2-oxopentanoic acid + L-Glutamate (R02199, EC 2.6.1.42). Catalysed by branched-chain amino acid aminotransferase: FFI11_014235, FFI11_017085.
